Clusters of the STRING functional association network
Organism: Lactuca sativa
Each line gives the genes, then the name.

LSAT_8X78360, LSAT_9X8160, LSAT_3X22740, LSAT_8X147620, LSAT_2X75940 -> Mixed, incl. DUBm complex, and ADA2-like, zinc finger, ZZ-type
LSAT_3X87921, LSAT_9X111580, LSAT_4X160980, LSAT_2X83861, LSAT_1X30661 -> Transcriptional regulator of RNA polII, SAGA, subunit
LSAT_4X111840, LSAT_1X15700, LSAT_4X29881, LSAT_5X120581, LSAT_3X117840, LSAT_5X59321 -> Mixed, incl. Protein Dr1 homolog, and Negative cofactor 2 complex
LSAT_3X91040, LSAT_1X65541, LSAT_5X26640, LSAT_2X6701, LSAT_3X96121, LSAT_7X54181, LSAT_4X93300, LSAT_2X71181, LSAT_1X16241, LSAT_1X54380, LSAT_8X29340, LSAT_5X48621, LSAT_5X31580, LSAT_8X9401, LSAT_8X8920, LSAT_0X840, LSAT_5X23561, LSAT_4X110961, LSAT_9X2800, LSAT_9X52481, LSAT_8X24480, LSAT_5X107881, LSAT_6X62680, LSAT_5X59301 -> Mixed, incl. Lateral root formation, and Catabolite repression
LSAT_3X91040, LSAT_1X65541, LSAT_2X6701, LSAT_3X96121, LSAT_7X54181, LSAT_4X93300, LSAT_2X71181, LSAT_1X54380, LSAT_8X29340, LSAT_5X48621, LSAT_5X31580, LSAT_0X840, LSAT_5X23561, LSAT_4X110961, LSAT_8X24480, LSAT_5X107881, LSAT_6X62680 -> Mixed, incl. WDR48/Bun107, and Catabolite repression
LSAT_1X65541, LSAT_2X6701, LSAT_7X54181, LSAT_4X93300, LSAT_2X71181, LSAT_1X54380, LSAT_8X29340, LSAT_0X840, LSAT_4X110961, LSAT_8X24480, LSAT_5X107881 -> Mixed, incl. WDR48/Bun107, and Catabolite repression
LSAT_1X65541, LSAT_2X6701, LSAT_7X54181, LSAT_4X93300, LSAT_1X54380, LSAT_8X29340 -> WDR48/Bun107, and Catabolite repression
LSAT_5X71180, LSAT_5X155841, LSAT_9X62260, LSAT_9X85880, LSAT_1X1761, LSAT_9X112641, LSAT_4X85980, LSAT_3X41961, LSAT_8X45220, LSAT_8X45380, LSAT_8X138940, LSAT_4X117761, LSAT_8X99901, LSAT_2X70840, LSAT_6X18041, LSAT_1X28741, LSAT_9X32301, LSAT_5X159621, LSAT_3X3420, LSAT_6X46640, LSAT_2X86640, LSAT_5X64200, LSAT_3X31140, LSAT_8X148441, LSAT_9X108881, LSAT_1X14140, LSAT_2X35201, LSAT_5X81640, LSAT_3X32440, LSAT_5X133740, LSAT_0X11660, LSAT_6X111241, LSAT_6X111401, LSAT_5X11101, LSAT_5X53081, LSAT_4X61220, LSAT_4X131340, LSAT_5X180820, LSAT_9X52021, LSAT_2X83221, LSAT_2X38660, LSAT_1X77800, LSAT_4X78101, LSAT_2X53500, LSAT_4X79881, LSAT_4X49501, LSAT_1X115501, LSAT_1X8640 -> Mixed, incl. Histone acetyltransferase Rtt109/CBP, and Transcription factor AIG1-like
LSAT_5X71180, LSAT_5X155841, LSAT_9X62260, LSAT_9X85880, LSAT_1X1761, LSAT_9X112641, LSAT_4X85980, LSAT_3X41961, LSAT_8X45220, LSAT_8X45380, LSAT_8X138940, LSAT_8X99901, LSAT_2X70840, LSAT_6X18041, LSAT_1X28741, LSAT_9X32301, LSAT_3X3420, LSAT_6X46640, LSAT_2X86640, LSAT_5X64200, LSAT_3X31140, LSAT_8X148441, LSAT_1X14140, LSAT_2X35201, LSAT_5X81640, LSAT_3X32440, LSAT_5X133740, LSAT_0X11660, LSAT_6X111241, LSAT_6X111401, LSAT_5X11101, LSAT_5X53081, LSAT_4X61220, LSAT_4X131340, LSAT_5X180820, LSAT_9X52021, LSAT_2X83221, LSAT_2X38660, LSAT_1X77800, LSAT_4X79881, LSAT_4X49501, LSAT_1X8640 -> Mixed, incl. Histone acetyltransferase Rtt109/CBP, and Transcription factor AIG1-like
LSAT_5X71180, LSAT_5X155841, LSAT_9X62260, LSAT_9X85880, LSAT_1X1761, LSAT_9X112641, LSAT_8X45220, LSAT_8X45380, LSAT_8X138940, LSAT_8X99901, LSAT_2X70840, LSAT_1X28741, LSAT_9X32301, LSAT_2X86640, LSAT_3X31140, LSAT_8X148441, LSAT_6X111401, LSAT_4X61220, LSAT_9X52021, LSAT_2X83221, LSAT_2X38660, LSAT_1X77800, LSAT_4X79881, LSAT_4X49501, LSAT_1X8640 -> Mixed, incl. Transcription factor AIG1-like, and Nuclear Receptor transcription pathway
LSAT_5X71180, LSAT_5X155841, LSAT_1X1761, LSAT_9X32301, LSAT_3X31140, LSAT_8X148441, LSAT_6X111401, LSAT_4X61220, LSAT_2X38660, LSAT_1X77800, LSAT_4X79881 -> F-box protein At5g50450/At1g67340-like, and Transcription factor AIG1-like
LSAT_5X71180, LSAT_1X1761, LSAT_8X148441, LSAT_6X111401, LSAT_4X61220, LSAT_2X38660 -> F-box protein At5g50450/At1g67340-like, and Transcription factor AIG1-like
LSAT_9X62260, LSAT_9X85880, LSAT_9X112641, LSAT_8X45220, LSAT_8X45380, LSAT_8X138940, LSAT_8X99901, LSAT_1X28741, LSAT_2X86640, LSAT_9X52021, LSAT_2X83221, LSAT_4X49501 -> Mixed, incl. Nuclear Receptor transcription pathway, and Zinc finger, TAZ-type
LSAT_9X85880, LSAT_8X138940, LSAT_8X99901, LSAT_1X28741, LSAT_9X52021, LSAT_2X83221, LSAT_4X49501 -> Mixed, incl. BTB/POZ and TAZ domain-containing protein 1/2/3/4/5, and FG-GAP repeat
LSAT_4X85980, LSAT_3X41961, LSAT_6X18041, LSAT_3X3420, LSAT_6X46640, LSAT_5X64200, LSAT_1X14140, LSAT_2X35201, LSAT_3X32440, LSAT_5X133740, LSAT_5X11101 -> Histone acetyltransferase Rtt109/CBP, and Histone arginine methylation
LSAT_4X85980, LSAT_3X41961, LSAT_6X18041, LSAT_6X46640, LSAT_5X64200, LSAT_5X11101 -> Histone acetyltransferase Rtt109/CBP, and Histone arginine methylation
LSAT_3X3420, LSAT_1X14140, LSAT_2X35201, LSAT_3X32440, LSAT_5X133740 -> Histone acetylation protein, and Ribosomal L18 of archaea, bacteria, mitoch. and chloroplast
LSAT_4X117761, LSAT_5X159621, LSAT_9X108881, LSAT_4X78101, LSAT_2X53500, LSAT_1X115501 -> Rer1 family, and Phosphorelay response regulator activity
LSAT_7X89080, LSAT_4X82541, LSAT_4X152920, LSAT_7X45081, LSAT_9X93280, LSAT_6X83181, LSAT_1X49241, LSAT_1X49341, LSAT_1X49321, LSAT_3X48380, LSAT_6X3840, LSAT_6X3881, LSAT_2X40301, LSAT_1X87780, LSAT_6X17261, LSAT_4X140680, LSAT_2X12341, LSAT_5X92780, LSAT_9X9381, LSAT_7X51841, LSAT_8X26020, LSAT_2X28520, LSAT_4X62081, LSAT_3X7981, LSAT_1X29121, LSAT_1X59261, LSAT_4X25561, LSAT_2X59461, LSAT_3X124080, LSAT_4X29761, LSAT_8X29600, LSAT_6X117760, LSAT_2X78401, LSAT_6X11460, LSAT_5X56700, LSAT_6X38840, LSAT_8X96981, LSAT_1X49441, LSAT_3X44121, LSAT_7X86080, LSAT_8X128721, LSAT_3X83021, LSAT_3X106381, LSAT_7X66780, LSAT_1X77780, LSAT_3X73641, LSAT_6X97621, LSAT_4X169420, LSAT_2X94800, LSAT_5X113480, LSAT_4X185081, LSAT_0X26921, LSAT_1X59520, LSAT_1X89320, LSAT_9X48340 -> Mixed, incl. SWIB/MDM2 domain, and Glycosyl hydrolases family 17
LSAT_7X89080, LSAT_4X82541, LSAT_4X152920, LSAT_7X45081, LSAT_9X93280, LSAT_6X83181, LSAT_1X49241, LSAT_1X49341, LSAT_1X49321, LSAT_3X48380, LSAT_6X3840, LSAT_6X3881, LSAT_2X40301, LSAT_6X17261, LSAT_4X140680, LSAT_2X12341, LSAT_5X92780, LSAT_9X9381, LSAT_8X26020, LSAT_2X28520, LSAT_4X62081, LSAT_3X7981, LSAT_1X29121, LSAT_1X59261, LSAT_4X25561, LSAT_2X59461, LSAT_3X124080, LSAT_4X29761, LSAT_6X117760, LSAT_2X78401, LSAT_6X11460, LSAT_5X56700, LSAT_6X38840, LSAT_8X96981, LSAT_1X49441, LSAT_3X44121, LSAT_7X86080, LSAT_8X128721, LSAT_3X83021, LSAT_3X106381, LSAT_7X66780, LSAT_1X77780, LSAT_3X73641, LSAT_6X97621, LSAT_4X169420, LSAT_2X94800, LSAT_5X113480, LSAT_4X185081, LSAT_0X26921, LSAT_9X48340 -> SWIB/MDM2 domain, and Glycosyl hydrolases family 17
LSAT_7X89080, LSAT_4X82541, LSAT_4X152920, LSAT_7X45081, LSAT_9X93280, LSAT_6X83181, LSAT_1X49241, LSAT_1X49341, LSAT_1X49321, LSAT_3X48380, LSAT_6X3840, LSAT_2X40301, LSAT_6X17261, LSAT_4X140680, LSAT_2X12341, LSAT_5X92780, LSAT_8X26020, LSAT_4X62081, LSAT_1X29121, LSAT_1X59261, LSAT_4X25561, LSAT_2X59461, LSAT_3X124080, LSAT_4X29761, LSAT_6X117760, LSAT_2X78401, LSAT_6X11460, LSAT_6X38840, LSAT_8X96981, LSAT_1X49441, LSAT_3X44121, LSAT_7X86080, LSAT_8X128721, LSAT_3X106381, LSAT_7X66780, LSAT_3X73641, LSAT_6X97621, LSAT_4X169420, LSAT_2X94800, LSAT_5X113480, LSAT_4X185081, LSAT_0X26921, LSAT_9X48340 -> SWIB/MDM2 domain, and Glycosyl hydrolases family 17
LSAT_7X89080, LSAT_4X82541, LSAT_4X152920, LSAT_7X45081, LSAT_9X93280, LSAT_6X83181, LSAT_1X49241, LSAT_1X49341, LSAT_1X49321, LSAT_3X48380, LSAT_2X40301, LSAT_6X17261, LSAT_4X140680, LSAT_8X26020, LSAT_4X62081, LSAT_1X29121, LSAT_1X59261, LSAT_4X25561, LSAT_2X59461, LSAT_3X124080, LSAT_4X29761, LSAT_6X117760, LSAT_2X78401, LSAT_6X38840, LSAT_8X96981, LSAT_1X49441, LSAT_3X44121, LSAT_7X86080, LSAT_8X128721, LSAT_3X106381, LSAT_7X66780, LSAT_3X73641, LSAT_6X97621, LSAT_4X169420, LSAT_2X94800, LSAT_4X185081, LSAT_0X26921, LSAT_9X48340 -> SWIB/MDM2 domain, and Glycosyl hydrolases family 17
LSAT_7X89080, LSAT_4X82541, LSAT_4X152920, LSAT_7X45081, LSAT_1X49241, LSAT_1X49341, LSAT_1X49321, LSAT_3X48380, LSAT_2X40301, LSAT_6X17261, LSAT_4X140680, LSAT_8X26020, LSAT_4X62081, LSAT_1X29121, LSAT_1X59261, LSAT_4X25561, LSAT_2X59461, LSAT_3X124080, LSAT_4X29761, LSAT_6X117760, LSAT_2X78401, LSAT_1X49441, LSAT_3X44121, LSAT_7X86080, LSAT_8X128721, LSAT_3X106381, LSAT_7X66780, LSAT_3X73641, LSAT_6X97621, LSAT_4X169420, LSAT_2X94800, LSAT_4X185081, LSAT_9X48340 -> Mixed, incl. SWIB/MDM2 domain, and SWIRM-associated region 1
LSAT_7X89080, LSAT_4X82541, LSAT_4X152920, LSAT_7X45081, LSAT_1X49241, LSAT_1X49341, LSAT_1X49321, LSAT_3X48380, LSAT_2X40301, LSAT_6X17261, LSAT_4X140680, LSAT_1X29121, LSAT_4X25561, LSAT_3X124080, LSAT_4X29761, LSAT_6X117760, LSAT_2X78401, LSAT_1X49441, LSAT_3X44121, LSAT_8X128721, LSAT_3X106381, LSAT_7X66780, LSAT_3X73641, LSAT_6X97621, LSAT_4X169420, LSAT_2X94800, LSAT_4X185081, LSAT_9X48340 -> Mixed, incl. SWIB/MDM2 domain, and SWIRM-associated region 1
LSAT_7X89080, LSAT_4X82541, LSAT_4X152920, LSAT_7X45081, LSAT_1X49241, LSAT_2X40301, LSAT_4X140680, LSAT_1X29121, LSAT_4X25561, LSAT_3X124080, LSAT_4X29761, LSAT_6X117760, LSAT_2X78401, LSAT_3X44121, LSAT_8X128721, LSAT_3X106381, LSAT_7X66780, LSAT_3X73641, LSAT_6X97621, LSAT_4X169420, LSAT_2X94800, LSAT_4X185081, LSAT_9X48340 -> Mixed, incl. SWIB/MDM2 domain, and SWIRM-associated region 1
LSAT_7X89080, LSAT_4X82541, LSAT_2X40301, LSAT_1X29121, LSAT_4X25561, LSAT_3X124080, LSAT_4X29761, LSAT_6X117760, LSAT_3X44121, LSAT_8X128721, LSAT_3X106381, LSAT_7X66780, LSAT_3X73641, LSAT_6X97621, LSAT_4X169420, LSAT_2X94800, LSAT_4X185081, LSAT_9X48340 -> SWIB/MDM2 domain, and SWIRM-associated region 1
LSAT_7X89080, LSAT_4X82541, LSAT_2X40301, LSAT_1X29121, LSAT_4X25561, LSAT_3X124080, LSAT_6X117760, LSAT_3X106381, LSAT_6X97621, LSAT_4X169420, LSAT_2X94800, LSAT_4X185081, LSAT_9X48340 -> SWI/SNF complex, and At5g08430-like
LSAT_4X82541, LSAT_4X25561, LSAT_3X124080, LSAT_6X117760, LSAT_6X97621, LSAT_2X94800, LSAT_4X185081, LSAT_9X48340 -> SWI/SNF complex, and RMTs methylate histone arginines
LSAT_7X2701, LSAT_3X10900, LSAT_3X10761, LSAT_8X141460, LSAT_2X131080, LSAT_3X46641, LSAT_3X46621, LSAT_8X116060, LSAT_4X15500, LSAT_4X103780, LSAT_4X141400, LSAT_5X190681, LSAT_2X59641, LSAT_4X163961, LSAT_5X135041, LSAT_6X104280, LSAT_6X39940, LSAT_3X81720, LSAT_5X17000, LSAT_6X83941, LSAT_7X100680, LSAT_1X31700 -> Mitochondrial ribosome, and UTP metabolic process
LSAT_6X3881, LSAT_3X7981, LSAT_5X56700, LSAT_3X83021, LSAT_1X77780 -> Glucan endo-1,3-beta-D-glucosidase activity, and Carboxypeptidase activity
LSAT_7X2701, LSAT_3X10761, LSAT_8X141460, LSAT_3X46621, LSAT_8X116060, LSAT_4X15500, LSAT_4X141400, LSAT_5X190681, LSAT_2X59641, LSAT_5X135041, LSAT_6X104280, LSAT_6X39940, LSAT_5X17000, LSAT_6X83941, LSAT_7X100680, LSAT_1X31700 -> Mixed, incl. Organellar large ribosomal subunit, and Tim44-like domain
LSAT_7X2701, LSAT_3X10761, LSAT_8X116060, LSAT_4X15500, LSAT_4X141400, LSAT_5X190681, LSAT_2X59641, LSAT_5X135041, LSAT_6X104280, LSAT_6X39940, LSAT_5X17000 -> Organellar large ribosomal subunit, and Tim44-like domain
LSAT_8X77281, LSAT_2X41761, LSAT_8X1800, LSAT_1X118640, LSAT_6X87861 -> RNA polymerase Rpb1, domain 1
LSAT_8X55180, LSAT_9X85820, LSAT_0X15580, LSAT_7X67561, LSAT_8X137021, LSAT_3X10281, LSAT_7X82600, Rpl23, LSAT_6X84361, LSAT_9X92441, Rpl2, LSAT_5X27700, LSAT_5X27680, LSAT_5X27740, LSAT_5X27641, LSAT_5X25840, LSAT_9X28161, ycf2, matK, LSAT_2X89740, LSAT_3X55741, RpoB, LSAT_2X78280, LSAT_5X121240, LSAT_4X4620, LSAT_0X20081, LSAT_4X147961, LSAT_4X147941, LSAT_9X17001, LSAT_8X74960, LSAT_9X18701, LSAT_2X31300, LSAT_2X49120, LSAT_9X47801 -> Mixed, incl. Uncharacterised protein family Ycf2, and RIPK1-mediated regulated necrosis
LSAT_9X85820, LSAT_0X15580, LSAT_7X67561, LSAT_8X137021, LSAT_3X10281, LSAT_7X82600, LSAT_6X84361, LSAT_9X92441, LSAT_5X27700, LSAT_5X27680, LSAT_5X27740, LSAT_5X25840, LSAT_9X28161, LSAT_3X55741, LSAT_2X78280, LSAT_4X4620, LSAT_4X147961, LSAT_9X17001, LSAT_8X74960, LSAT_9X18701, LSAT_2X49120 -> Mixed, incl. Uncharacterised protein family Ycf2, and RIPK1-mediated regulated necrosis
LSAT_9X85820, LSAT_7X67561, LSAT_8X137021, LSAT_3X10281, LSAT_7X82600, LSAT_6X84361, LSAT_9X92441, LSAT_5X27700, LSAT_5X27680, LSAT_5X27740, LSAT_5X25840, LSAT_2X78280, LSAT_4X147961, LSAT_8X74960, LSAT_9X18701, LSAT_2X49120 -> RIPK1-mediated regulated necrosis, and Uncharacterised protein family Ycf2
LSAT_9X85820, LSAT_7X67561, LSAT_8X137021, LSAT_3X10281, LSAT_6X84361, LSAT_5X27700, LSAT_5X27680, LSAT_5X27740, LSAT_5X25840, LSAT_2X78280, LSAT_9X18701 -> Uncharacterised protein family Ycf2, and Microspherule protein 1
LSAT_7X67561, LSAT_8X137021, LSAT_3X10281, LSAT_6X84361, LSAT_5X25840, LSAT_2X78280 -> Microspherule protein 1, and KAT8 regulatory NSL complex subunit 3/Testis-expressed sequence 30 protein
LSAT_7X2701, LSAT_3X10761, LSAT_4X141400, LSAT_6X104280, LSAT_5X17000 -> Mixed, incl. Ribosomal L29 protein, and Ribosomal protein L23
LSAT_8X55180, Rpl23, Rpl2, LSAT_5X27641, ycf2, matK, LSAT_2X89740, RpoB, LSAT_5X121240, LSAT_0X20081, LSAT_4X147941, LSAT_2X31300, LSAT_9X47801 -> Mixed, incl. Uncharacterised protein family Ycf2, and Maturase MatK
